L-lysine degradation via saccharopine pathway in Metschnikowia aff. pulcherrima

Class: Amino-acid degradation. Proteins placed by automatic annotation (unreviewed entries).

Other members. Genes: MPUL0F02070 (METSCH_F02070, A0A4V1AEW4)
